RNA biosynthesis > RNA polymerase II-dependent transcription > transcription initiation > TFIIh basal transcription factor complex > CAK kinase module > cyclin component
Chenopodium quinoa, MapMan bin assignment (PLAZA 5.0)

Identifier: 15.3.3.5.2.1
Parent bin: RNA biosynthesis > RNA polymerase II-dependent transcription > transcription initiation > TFIIh basal transcription factor complex > CAK kinase module

Genes assigned to this bin (2):
- AUR62005165
- LOC110736891 (cyclin-H1-1-like)
